AGORA2 Fusobacterium massiliense DSM 103085: Nucleotide interconversion
Organism: Fusobacterium massiliense DSM 103085
36 reactions and 19 genes.

1. Adenylate Kinase, EC 2.7.4.3
   AMP + ATP ⇌ 2 ADP  (cytosol)
   Genes: BQ2505_RS08400

2. adenylate kinase (Inorganic triphosphate), EC 2.7.4.3
   AMP + triphosphate(5-) ⇌ ADP + Diphosphate  (cytosol)
   Genes: BQ2505_RS08400

3. ADPribose Diphosphatase, EC 3.6.1.13
   ADPribose + H2O → AMP + 2 H+ + alpha-D-Ribose 5-phosphate  (cytosol)
   Genes: BQ2505_RS05650

4. Adenylosuccinate Synthase, EC 6.3.4.4
   L-aspartate + GTP + IMP → N6-(1,2-Dicarboxyethyl)-AMP + GDP + 2 H+ + phosphate  (cytosol)
   Genes: BQ2505_RS04835

5. 3, 5-Bisphosphate Nucleotidase, EC 3.1.3.7, 3.1.3.97
   H2O + adenosine 3,5-bismonophosphate(4-) → AMP + phosphate  (cytosol)

6. CTP Synthase (NH3), EC 6.3.4.2
   ATP + Ammonium + UTP → ADP + CTP + 2 H+ + phosphate  (cytosol)

7. ribonucleoside-triphosphate reductase (CTP), EC 1.17.4.2
   CTP + Reduced thioredoxin → dCTP + H2O + Oxidized thioredoxin  (cytosol)
   Genes: BQ2505_RS07350

8. Cytidylate Kinase (CMP), EC 2.7.4.14, 2.7.4.25
   ATP + CMP ⇌ ADP + CDP  (cytosol)
   Genes: BQ2505_RS04845

9. Ribonucleoside-Diphosphate Reductase (CDP), EC 1.17.4.1
   CDP + Reduced thioredoxin → dCDP + H2O + Oxidized thioredoxin  (cytosol)
   Genes: BQ2505_RS01710 or BQ2505_RS01705

10. Cytidylate Kinase (dCMP), EC 2.7.4.13, 2.7.4.14, 2.7.4.25
   ATP + dCMP ⇌ ADP + dCDP  (cytosol)
   Genes: BQ2505_RS04845

11. Deoxyguanylate Kinase (dGMP:ATP), EC 2.7.4.12, 2.7.4.13, 2.7.4.8
   ATP + dGMP ⇌ ADP + dGDP  (cytosol)
   Genes: BQ2505_RS02835

12. Deoxyuridine Phosphorylase, EC 2.4.2.1, 2.4.2.2, 2.4.2.3, 2.4.2.4
   Deoxyuridine + phosphate ⇌ 2-Deoxy-D-ribose 1-phosphate + uracil  (cytosol)
   Genes: BQ2505_RS00635

13. IMP Dehydrogenase, EC 1.1.1.205
   H2O + IMP + NAD+ → H+ + NADH + Xanthosine 5-phosphate  (cytosol)
   Genes: BQ2505_RS04585

14. GMP Synthase, EC 6.3.5.2
   ATP + L-glutamine + H2O + Xanthosine 5-phosphate → AMP + L-glutamate + GMP + 2 H+ + Diphosphate  (cytosol)
   Genes: BQ2505_RS04535 or BQ2505_RS04535

15. Guanylate Kinase (GMP:ATP), EC 2.7.4.8
   ATP + GMP ⇌ ADP + GDP  (cytosol)
   Genes: BQ2505_RS02835

16. guanylate kinase (GMPdATP), EC 2.7.4.8
   dATP + GMP ⇌ dADP + GDP  (cytosol)
   Genes: BQ2505_RS02835

17. ATP:AMP Phosphotransferase Ec:2.7.4.11
   ATP + dAMP(2-) ⇌ ADP + dADP  (cytosol)
   Genes: BQ2505_RS08400

18. 5-Nucleotidase (GMP), EC 3.1.3.5
   GMP + H2O → Guanosine + phosphate  (cytosol)
   Genes: BQ2505_RS06205

19. 5-Nucleotidase (XMP), EC 3.1.3.5
   H2O + Xanthosine 5-phosphate → phosphate + xanthosine  (cytosol)
   Genes: BQ2505_RS06205

20. Purine-Nucleoside Phosphorylase (Xanthosine), EC 2.4.2.-, 2.4.2.1
   phosphate + xanthosine ⇌ alpha-D-Ribose 1-phosphate + Xanthine  (cytosol)
   Genes: BQ2505_RS00635

21. Purine-Nucleoside Phosphorylase (Adenosine), EC 2.4.2.1
   Adenosine + phosphate ⇌ Adenine + alpha-D-Ribose 1-phosphate  (cytosol)
   Genes: BQ2505_RS00635

22. 5-Nucleotidase (dAMP), EC 3.1.3.5, 3.1.3.89
   dAMP(2-) + H2O → 2-deoxyadenosine + phosphate  (cytosol)
   Genes: BQ2505_RS06205

23. 5-Nucleotidase (dGMP), EC 3.1.3.5, 3.1.3.89
   dGMP + H2O → Deoxyguanosine + phosphate  (cytosol)
   Genes: BQ2505_RS06205

24. nucleoside-triphosphatase (GTP), EC 3.6.1.15, 3.6.1.5, 3.6.5.1
   GTP + H2O → GDP + H+ + phosphate  (cytosol)
   Genes: BQ2505_RS06755

25. guanosine-3,5-bis(diphosphate) 3-diphosphatase, EC 3.1.7.2
   H2O + Guanosine 3,5-bis(diphosphate) → GDP + Diphosphate  (cytosol)
   Genes: BQ2505_RS03250

26. Ribonucleoside-Diphosphate Reductase (ADP), EC 1.17.4.1
   ADP + Reduced thioredoxin → dADP + H2O + Oxidized thioredoxin  (cytosol)
   Genes: BQ2505_RS01710 or BQ2505_RS01705

27. Ribonucleoside-Diphosphate Reductase (GDP), EC 1.17.4.1
   GDP + Reduced thioredoxin → dGDP + H2O + Oxidized thioredoxin  (cytosol)
   Genes: BQ2505_RS01710 or BQ2505_RS01705 or (BQ2505_RS00515 or BQ2505_RS00085)

28. Ribonucleoside-Diphosphate Reductase (UDP), EC 1.17.4.1
   Reduced thioredoxin + UDP → dUDP + H2O + Oxidized thioredoxin  (cytosol)
   Genes: BQ2505_RS01710 or BQ2505_RS01705

29. ATP:dUMP Phosphotransferase, EC 3.2.1.18
   ATP + dUMP ⇌ ADP + dUDP  (cytosol)
   Genes: BQ2505_RS01925

30. ribonucleoside-triphosphate reductase (ATP), EC 1.17.4.2
   ATP + Reduced thioredoxin → dATP + H2O + Oxidized thioredoxin  (cytosol)
   Genes: BQ2505_RS07350

31. ribonucleoside-triphosphate reductase (GTP), EC 1.17.4.2
   GTP + Reduced thioredoxin → dGTP + H2O + Oxidized thioredoxin  (cytosol)
   Genes: BQ2505_RS07350

32. ribonucleoside-triphosphate reductase (UTP), EC 1.17.4.2
   Reduced thioredoxin + UTP → dUTP + H2O + Oxidized thioredoxin  (cytosol)
   Genes: BQ2505_RS07350

33. Thymidylate Synthase, EC 2.1.1.45
   dUMP + 5,10-Methylenetetrahydrofolate → 7,8-Dihydrofolate + dTMP  (cytosol)
   Genes: BQ2505_RS03105

34. DTMP Kinase, EC 2.7.4.12, 2.7.4.13, 2.7.4.9
   ATP + dTMP → ADP + dTDP  (cytosol)
   Genes: BQ2505_RS01925

35. Nucleoside-Diphosphate Kinase (ATP:dTDP), EC 2.7.4.6
   ATP + dTDP ⇌ ADP + dTTP  (cytosol)

36. UMP Kinase, EC 2.7.4.14, 2.7.4.22, 2.7.4.4
   ATP + UMP ⇌ ADP + UDP  (cytosol)
   Genes: BQ2505_RS02520